Organism: Coxiella burnetii RSA 493. Proteins placed by automatic annotation (unreviewed entries).

Sub-pathway: AMP from IMP
Step 2 of 2: adenylosuccinate lyase (EC 4.3.2.2). Genes: purB (CBU_0824, Q83DB4)
  (2S)-2-[5-amino-1-(5-phospho-beta-D-ribosyl)imidazole-4-carboxamido]succinate = 5-amino-1-(5-phospho-beta-D-ribosyl)imidazole-4-carboxamide + fumarate [RHEA:23920]
  N(6)-(1,2-dicarboxyethyl)-AMP = fumarate + AMP [RHEA:16853]

Pathway: AMP biosynthesis via de novo pathway (purine metabolism) in Coxiella burnetii RSA 493.
